MapMan bin: Amino acid metabolism > amino acid degradation > branched-chain amino acids > leucine > methylglutaconyl-CoA hydratase
Species: Beta vulgaris subsp. vulgaris
Database: MapMan bin assignment (MapMan store resource 534)
Identifier: 4.6.7.5.3
Parent bin: Amino acid metabolism > amino acid degradation > branched-chain amino acids > leucine

Genes assigned to this bin (1):
- bv5_104920_uacf
